Organism: Sphingomonas suaedae. Proteins placed by automatic annotation (unreviewed entries).

Sub-pathway: GMP from XMP (L-Gln route)
Step 1 of 1: GMP synthase (glutamine-hydrolyzing) (EC 6.3.5.2). Genes: guaA (FPZ54_04195, A0A518RCV6)
  XMP + L-glutamine + ATP + H2O = GMP + L-glutamate + AMP + diphosphate + 2 H(+) [RHEA:11680]

Pathway: GMP biosynthesis (purine metabolism) in Sphingomonas suaedae.
